A KEGG organism pathway
Organism: Streptomyces cyaneogriseus (Prokaryotes > Bacteria > Actinomycetota > Streptomyces)
The steps and any description are KEGG's general ones. This genome's genes are matched to them by orthology.

Reaction sequence 1
1. D-Fructose 6-phosphate <=> D-Mannose 6-phosphate. D-Mannose 6-phosphate <=> D-Fructose 6-phosphate (R00772, EC 5.3.1.8). Catalysed by mannose-6-phosphate isomerase: TU94_27035, TU94_13210.
2. D-Mannose 6-phosphate <=> D-Mannose 1-phosphate (R01818, EC 5.4.2.8). Catalysed by phosphomannomutase: TU94_20570, manB (TU94_13220); mannose-1-phosphate guanylyltransferase / phosphomannomutase: TU94_05675.
3. D-Mannose 1-phosphate => GDP-mannose. GTP + D-Mannose 1-phosphate <=> Diphosphate + GDP-mannose (R00885, EC 2.7.7.13). Catalysed by mannose-1-phosphate guanylyltransferase: TU94_13275; mannose-1-phosphate guanylyltransferase / phosphomannomutase: TU94_05675.

Further reactions
- D-Fructose => D-Fructose 6-phosphate. ATP + D-Fructose <=> ADP + D-Fructose 6-phosphate (R00760, EC 2.7.1.4). Catalysed by fructokinase: TU94_08335.
- D-Fructose 6-phosphate => D-Fructose 1,6-bisphosphate. ATP + D-Fructose 6-phosphate <=> ADP + D-Fructose 1,6-bisphosphate (R00756, EC 2.7.1.11). Catalysed by ATP-dependent phosphofructokinase / diphosphate-dependent phosphofructokinase: TU94_04790, TU94_22805.
- D-Fructose 1,6-bisphosphate => D-Fructose 6-phosphate. D-Fructose 1,6-bisphosphate + H2O <=> D-Fructose 6-phosphate + Orthophosphate (R00762, EC 3.1.3.11). Catalysed by fructose-1,6-bisphosphatase II: TU94_21055.
- D-Fructose 6-phosphate <=> D-Fructose 1,6-bisphosphate. Diphosphate + D-Fructose 6-phosphate <=> Orthophosphate + D-Fructose 1,6-bisphosphate (R00764, EC 2.7.1.90). Catalysed by ATP-dependent phosphofructokinase / diphosphate-dependent phosphofructokinase: TU94_04790, TU94_22805.
- D-Fructose 1,6-bisphosphate <=> D-Glyceraldehyde 3-phosphate. D-Fructose 1,6-bisphosphate <=> Glycerone phosphate + D-Glyceraldehyde 3-phosphate (R01068, EC 4.1.2.13). Catalysed by fructose-bisphosphate aldolase, class II: TU94_15610, TU94_03925.
- D-Glyceraldehyde 3-phosphate <=> Glycerone phosphate (R01015, EC 5.3.1.1). Catalysed by triosephosphate isomerase (TIM): TU94_08290.
- D-Fructose 1-phosphate <=> Glycerone phosphate + D-Glyceraldehyde (R02568, EC 4.1.2.13). Catalysed by fructose-bisphosphate aldolase, class II: TU94_15610, TU94_03925.
- D-Fructose 1-phosphate => D-Fructose 1,6-bisphosphate. ATP + D-Fructose 1-phosphate <=> ADP + D-Fructose 1,6-bisphosphate (R13203, EC 2.7.1.56). Catalysed by 1-phosphofructokinase: TU94_14035.
- D-Fructose => D-Fructose 1-phosphate. Protein N(pi)-phospho-L-histidine + D-Fructose <=> Protein histidine + D-Fructose 1-phosphate (R03232, EC 2.7.1.202). Catalysed by fructose PTS system EIIBC or EIIC component: TU94_14030.
- (Alginate)n <=> Oligouronide with 4-deoxy-alpha-L-erythro-hex-4-enopyranuronosyl group (R03706, EC 4.2.2.3). Catalysed by poly(beta-D-mannuronate) lyase: TU94_29165.
- 1,4-beta-D-Mannan => D-Mannose. 1,4-beta-D-Mannan + (n-1) H2O <=> n D-Mannose (R01332, EC 3.2.1.78). Catalysed by mannan endo-1,4-beta-mannosidase: TU94_04450.
- L-Rhamnose <=> L-Rhamnulose (R02437, EC 5.3.1.14). Catalysed by L-rhamnose isomerase / sugar isomerase: TU94_31095.
- L-Rhamnulose => L-Rhamnulose 1-phosphate. ATP + L-Rhamnulose <=> ADP + L-Rhamnulose 1-phosphate (R03014, EC 2.7.1.5). Catalysed by rhamnulokinase: TU94_31085.
- alpha-D-Glucose <=> D-Fructose (R00878, EC 5.3.1.5). Catalysed by xylose isomerase: TU94_04630.
- D-Sorbitol => alpha-D-Glucose. D-Sorbitol + Oxygen <=> alpha-D-Glucose + Hydrogen peroxide (R11620, EC 1.1.3.41). Catalysed by alditol oxidase: TU94_26360.
- L-Fuculose 1-phosphate => (S)-Lactaldehyde + Glycerone phosphate. L-Fuculose 1-phosphate <=> Glycerone phosphate + (S)-Lactaldehyde (R02262, EC 4.1.2.17). Catalysed by L-fuculose-phosphate aldolase: TU94_07820.
- D-Allose 6-phosphate <=> D-Allulose 6-phosphate (R09030, EC 5.3.1.6). Catalysed by ribose 5-phosphate isomerase B: TU94_11380.
- L-Fucose => L-Fucono-1,5-lactone. L-Fucose + NAD+ <=> L-Fucono-1,5-lactone + NADH + H+ (R08926, EC 1.1.1.122). Catalysed by D-threo-aldose 1-dehydrogenase: TU94_25065.
- L-Fucono-1,5-lactone => L-Fuconate. L-Fucono-1,5-lactone + H2O <=> L-Fuconate (R10689, EC 3.1.1.120). Catalysed by L-fucono-1,5-lactonase: TU94_25060.
- L-Fuconate => 2-Dehydro-3-deoxy-L-fuconate. L-Fuconate <=> 2-Dehydro-3-deoxy-L-fuconate + H2O (R03688, EC 4.2.1.68). Catalysed by L-fuconate dehydratase: TU94_25075.
- D-Mannitol 1-phosphate <=> Mannitol. D-Mannitol 1-phosphate + H2O <=> Mannitol + Orthophosphate (R02167, EC 3.1.3.22). Catalysed by mannitol-1-/sugar-/sorbitol-6-phosphatase: TU94_11530, TU94_10100.

The pathway described above: Fructose and mannose metabolism - Streptomyces cyaneogriseus
KEGG pathway scw00051
Class: Metabolism > Carbohydrate metabolism

Modules complete in this genome
- GDP-Man biosynthesis, Fru-6P => GDP-Man (M01000)
